A KEGG organism pathway
Organism: Allobrachymonas wangyanguii (Prokaryotes > Bacteria > Betaproteobacteria > Allobrachymonas)
Derived from the reference map by orthology, which does not show that the pathway is active here.
Only part of this genome's gene assignments is listed here.

[Genes]
  icd (ACI3EV_02455): isocitrate dehydrogenase [K00031; EC 1.1.1.42]

This pathway is Peroxisome - Allobrachymonas wangyanguii.
KEGG pathway bwn04146
Class: Cellular Processes > Transport and catabolism
